Malonyl-CoA biosynthesis in Rhodobium orientis

Class: Lipid metabolism. Proteins placed by automatic annotation (unreviewed entries).

Sub-pathway: malonyl-CoA from acetyl-CoA
Step 1 of 1: biotin carboxylase (EC 6.3.4.14). Genes: accC (CH339_03735, A0A327JRH8)
  N(6)-biotinyl-L-lysyl-[protein] + hydrogencarbonate + ATP = N(6)-carboxybiotinyl-L-lysyl-[protein] + ADP + phosphate + H(+) [RHEA:13501]
Step 1 of 1: acetyl-CoA carboxytransferase (EC 2.1.3.15). Genes: accD (CH339_11200, A0A327JL46), accA (CH339_10695, A0A327JPV2)
  N(6)-carboxybiotinyl-L-lysyl-[protein] + acetyl-CoA = N(6)-biotinyl-L-lysyl-[protein] + malonyl-CoA [RHEA:54728]
